A KEGG organism pathway
Organism: Agreia sp. COWG (Prokaryotes > Bacteria > Actinomycetota > Agreia)
Genes are placed on KEGG's reference pathway by orthology. The organism may not use every step.

Reactions
3-Oxopropanoate => Acetyl-CoA. 3-Oxopropanoate + CoA + NAD+ <=> Acetyl-CoA + CO2 + NADH + H+ (R00705, EC 1.2.1.18, 1.2.1.27). Catalysed by malonate-semialdehyde dehydrogenase (acetylating) / methylmalonate-semialdehyde dehydrogenase: iolA (AGREI_0141), bauC (AGREI_2065).
3-Oxopropanoate => Acetyl-CoA. 3-Oxopropanoate + CoA + NADP+ <=> Acetyl-CoA + CO2 + NADPH + H+ (R00706, EC 1.2.1.18). Catalysed by malonate-semialdehyde dehydrogenase (acetylating) / methylmalonate-semialdehyde dehydrogenase: iolA, bauC.
beta-Alanine <=> 3-Oxopropanoate. beta-Alanine + 2-Oxoglutarate <=> 3-Oxopropanoate + L-Glutamate (R00908, EC 2.6.1.19, 2.6.1.55). Catalysed by 4-aminobutyrate aminotransferase / (S)-3-amino-2-methylpropionate transaminase / 5-aminovalerate transaminase: gabT (AGREI_0337), gabT (AGREI_1838), gabT (AGREI_2781); taurine---2-oxoglutarate transaminase: AGREI_1012.
beta-Alanine => Pantothenate. ATP + (R)-Pantoate + beta-Alanine <=> AMP + Diphosphate + Pantothenate (R02473, EC 6.3.2.1). Catalysed by pantoate--beta-alanine ligase: panC (AGREI_2632).
5,6-Dihydrouracil <=> 3-Ureidopropionate. 5,6-Dihydrouracil + H2O <=> 3-Ureidopropionate (R02269, EC 3.5.2.2). Catalysed by dihydropyrimidinase: hyuA (AGREI_1006).
3-Ureidopropionate <=> beta-Alanine. 3-Ureidopropionate + H2O <=> beta-Alanine + CO2 + Ammonia (R00905, EC 3.5.1.6). Catalysed by beta-ureidopropionase: AGREI_1005.
1,3-Diaminopropane => 3-Aminopropanal. 1,3-Diaminopropane + Oxygen + H2O <=> 3-Aminopropanal + Ammonia + Hydrogen peroxide (R03139, EC 1.4.3.21). Catalysed by primary-amine oxidase: maoII (AGREI_2782).

Other genes on the map
AGREI_2675: Acyl-coenzyme

The pathway described above: beta-Alanine metabolism - Agreia sp. COWG
KEGG pathway agx00410
Class: Metabolism > Metabolism of other amino acids
